Pathway: Sulfur relay system - Oncorhynchus keta (chum salmon)
KEGG pathway oke04122
Organism: Oncorhynchus keta (chum salmon) (Eukaryotes > Animals > Fishes > other Teleostei)
Genes are placed on KEGG's reference pathway by orthology. The organism may not use every step.
Class: Genetic Information Processing > Folding, sorting and degradation

Ubiquitin and ubiquitin-like proteins (Ubls) are signalling messengers that control many cellular functions, such as cell proliferation, apoptosis, and DNA repair. It is suggested that Ub-protein modification evolved from prokaryotic sulfurtransfer systems. Molybdenum cofactor (Moco) and thiamin are sulfur-containing cofactors whose biosynthesis includes a key sulfur transfer step that uses unique sulfur carrier proteins, MoaD and ThiS. Ubiquitin, MoaD, and ThiS are all structurally related proteins whose C-termini are activated through adenylation by homologous E1-like enzymes. s2T biosynthesis may share similar chemistry with Moco and thiamin synthesis. In Saccharomyces cerevisiae, Urm1 and Uba4 function as part of a ubl protein conjugation system, though they have sequence homology to bacterial sulfur-transfer enzymes and the ability to function in sulfur transfer.

[Interactions and regulation (reference wiring, genes placed by orthology)]
* nfs1 activates 118374238 [TST]/118384376 [TST]/127929983 [TST].
* 118374238 [TST]/118384376 [TST]/127929983 [TST] activates mocs3.
* nfs1 activates mocs3.
* urm1 activates mocs3.
* 118387898 [MOCS2B] binds mocs3 and mocs2.

[Genes]
* 118374238: 3-mercaptopyruvate sulfurtransferase-like [K01011; EC 2.8.1.1, 2.8.1.2]
* 118384376: 3-mercaptopyruvate sulfurtransferase-like [K01011; EC 2.8.1.1, 2.8.1.2]
* 127929983: 3-mercaptopyruvate sulfurtransferase-like [K01011; EC 2.8.1.1, 2.8.1.2]
* 118387898: molybdopterin synthase catalytic subunit [K03635; EC 2.8.1.12]
* nfs1 (118370047): cysteine desulfurase, mitochondrial [K04487; EC 2.8.1.7]
* mocs3 (118362362): adenylyltransferase and sulfurtransferase MOCS3 [K11996; EC 2.7.7.80, 2.8.1.11]
* urm1 (118387914): ubiquitin related modifier 1 [K12161]
* ctu1 (118358229): cytoplasmic tRNA 2-thiolation protein 1 [K14168; EC 2.7.7.-]
* mocs2 (118387900): molybdopterin synthase sulfur carrier subunit [K21232]
